MapMan bin: Protein biosynthesis > organelle machinery > plastidial ribosome > large ribosomal subunit proteome > component psRPL35
Species: Acer truncatum
Database: MapMan bin assignment (PLAZA 5.0)
Identifier: 17.7.2.1.30
Parent bin: Protein biosynthesis > organelle machinery > plastidial ribosome > large ribosomal subunit proteome

Genes assigned to this bin (1):
- Atru.chr7.353
